Organism: Pseudomonas agarici. Proteins placed by automatic annotation (unreviewed entries).

Sub-pathway: sn-glycerol 3-phosphate from glycerol
Step 1 of 1: glycerol kinase (EC 2.7.1.30). Genes: glpK (AWM79_10140, A0A0X1T0N6)
  glycerol + ATP = sn-glycerol 3-phosphate + ADP + H(+) [RHEA:21644]

Pathway: glycerol degradation via glycerol kinase pathway (polyol metabolism) in Pseudomonas agarici.
